D-gluconate degradation in Mus caroli

Class: Carbohydrate acid metabolism. Proteins placed by automatic annotation (unreviewed entries).

Member: gluconokinase (EC 2.7.1.12). Genes: Idnk (A0A6P5QQ67)
  D-gluconate + ATP = 6-phospho-D-gluconate + ADP + H(+) [RHEA:19433]
